Organism: Citreimonas salinaria. Proteins placed by automatic annotation (unreviewed entries).

Member: UDP-glucose 4-epimerase (EC 5.1.3.2). Genes: SAMN05444340_10167 (A0A1H3F0I5), SAMN05444340_1209 (A0A1H3N5F5)
  UDP-alpha-D-glucose = UDP-alpha-D-galactose [RHEA:22168]

Pathway: galactose metabolism (carbohydrate metabolism) in Citreimonas salinaria.
